Pathway: Caffeine metabolism - Pongo pygmaeus (Bornean orangutan)
KEGG pathway ppyg00232
Organism: Pongo pygmaeus (Bornean orangutan) (Eukaryotes > Animals > Mammals > Primates)
Projected from a reference pathway through KEGG orthologs, so not all of it need apply to this organism.
Class: Metabolism > Biosynthesis of other secondary metabolites

Reactions:
- Caffeine => 1,7-Dimethylxanthine. Caffeine + NADPH + Oxygen + H+ <=> 1,7-Dimethylxanthine + NADP+ + Formaldehyde + H2O (R07939, EC 1.14.14.1). Catalysed by cytochrome P450 family 1 subfamily A2: CYP1A2 (129014441).
- 1-Methylxanthine => 1-Methyluric acid. 1-Methylxanthine + H2O + Oxygen <=> 1-Methyluric acid + Hydrogen peroxide (R07942, EC 1.17.3.2). Catalysed by xanthine dehydrogenase/oxidase: XDH (129030807).
- 1,7-Dimethylxanthine <=> 5-Acetylamino-6-formylamino-3-methyluracil (R07940, EC 2.3.1.5). Catalysed by arylamine N-acetyltransferase: NAT1 (129043088), NAT2 (129043091).
- 1,7-Dimethylxanthine <=> 1-Methylxanthine (R07943, EC 1.14.14.1). Catalysed by cytochrome P450 family 1 subfamily A2: CYP1A2.
- 1,7-Dimethylxanthine <=> 1,7-Dimethyluric acid (R07945, EC 1.14.14.1, 1.14.14.-). Catalysed by cytochrome P450 family 1 subfamily A2: CYP1A2; cytochrome P450 family 2 subfamily A6: 129019418.
- 1,7-Dimethylxanthine => 1,7-Dimethyluric acid. 1,7-Dimethylxanthine + Oxygen + H2O <=> 1,7-Dimethyluric acid + Hydrogen peroxide (R07977, EC 1.17.3.2). Catalysed by xanthine dehydrogenase/oxidase: XDH.
- Theobromine => 3,7-Dimethyluric acid. Theobromine + H2O + Oxygen <=> 3,7-Dimethyluric acid + Hydrogen peroxide (R07978, EC 1.17.3.2). Catalysed by xanthine dehydrogenase/oxidase: XDH.
- 7-Methylxanthine => 7-Methyluric acid. 7-Methylxanthine + Oxygen + H2O <=> 7-Methyluric acid + Hydrogen peroxide (R07979, EC 1.17.3.2). Catalysed by xanthine dehydrogenase/oxidase: XDH.
